Organism: Aquipseudomonas guryensis. Proteins placed by automatic annotation (unreviewed entries).

Sub-pathway: L-seryl-tRNA(Sec) from L-serine and tRNA(Sec)
Step 1 of 1: serine--tRNA ligase (EC 6.1.1.11). Genes: serS (H3H45_19720, A0A7W4DF52)
  tRNA(Sec) + L-serine + ATP = L-seryl-tRNA(Sec) + AMP + diphosphate + H(+) [RHEA:42580]
  tRNA(Ser) + L-serine + ATP = L-seryl-tRNA(Ser) + AMP + diphosphate + H(+) [RHEA:12292]

Pathway: selenocysteinyl-tRNA(Sec) biosynthesis (aminoacyl-trna biosynthesis) in Aquipseudomonas guryensis.
